Organism: Jeotgalibacillus soli. Proteins placed by automatic annotation (unreviewed entries).

Other members. Genes: efp (KP78_33320, A0A0C2VK44)

Pathway: polypeptide chain elongation (protein biosynthesis) in Jeotgalibacillus soli.
